Organism: Actinobacillus suis ATCC 33415, genome GCF_000739435.1 (Gammaproteobacteria); 7 of 12 orthologous groups of one pathway present.

- ribA, GTP cyclohydrolase II (COG0807; EC 3.5.4.25): ASU1_RS05190 (WP_014991740.1, 401 aa)
  GTP + 4 H2O = 2,5-diamino-6-hydroxy-4-(5-phosphoribosylamino)-pyrimidine + formate + 2 phosphate + 3 H(+)
- RibD1, Diaminohydroxyphosphoribosylaminopyrimidine deaminase (COG0117; EC 3.5.4.26): ASU1_RS05200 (WP_014991742.1, 361 aa)
  2,5-diamino-6-hydroxy-4-(5-phosphoribosylamino)-pyrimidine + H2O + H(+) = 5-amino-6-(5-phospho-D-ribosylamino)uracil + NH4(+)
- RibD2, 5-amino-6-(5-phosphoribosylamino)uracil reductase (COG1985; EC 1.1.1.193): ASU1_RS05200 (WP_014991742.1, 361 aa)
  5-amino-6-(5-phospho-D-ribitylamino)uracil + NADP(+) = 5-amino-6-(5-phospho-D-ribosylamino)uracil + NADPH + H(+)
- RibB, 3,4-dihydroxy-2-butanone 4-phosphate synthase (COG0108; EC 4.1.99.12): ASU1_RS05190 (WP_014991740.1, 401 aa)
  D-ribulose 5-phosphate = (2S)-2-hydroxy-3-oxobutyl phosphate + formate + H(+)
- RibE, 6,7-dimethyl-8-ribityllumazine synthase (COG0054; EC 2.5.1.78): ASU1_RS05185 (WP_005596393.1, 153 aa)
  (2S)-2-hydroxy-3-oxobutyl phosphate + 5-amino-6-(D-ribitylamino)uracil = 6,7-dimethyl-8-(1-D-ribityl)lumazine + phosphate + 2 H2O + H(+)
- RibC, Riboflavin synthase (COG0307; EC 2.5.1.9): ASU1_RS05195 (WP_014991741.1, 215 aa)
  2 6,7-dimethyl-8-(1-D-ribityl)lumazine + H(+) = 5-amino-6-(D-ribitylamino)uracil + riboflavin
- RibF1, FAD synthase (COG0196; EC 2.7.7.2): ASU1_RS07120 (WP_039195308.1, 320 aa)
  FMN + ATP + H(+) = FAD + diphosphate
Not found in this genome: gch3 (COG2429), ArfB (COG1402), RibCA (COG1731), RifK (COG1339), RibL (COG0615)

Pathway or system: Riboflavin/FAD biosynthesis.
